# Ubiquinone and other terpenoid-quinone biosynthesis - Neochlamydia sp. S13
KEGG pathway ney00130
Organism: Neochlamydia sp. S13 (Prokaryotes > Bacteria > Chlamydiota > Neochlamydia)
Projected from a reference pathway through KEGG orthologs, so not all of it need apply to this organism.
Class: Metabolism > Metabolism of cofactors and vitamins

[Menaquinone biosynthesis, chorismate (+ polyprenyl-PP) => menaquinol (module M00116, partly present)]
1) Chorismate <=> Isochorismate (R01717, EC 5.4.4.2). Catalysed by menaquinone-specific isochorismate synthase: NCS13_1_0810.
2) Isochorismate => 2-Succinyl-5-enolpyruvyl-6-hydroxy-3-cyclohexene-1-carboxylate. Isochorismate + 2-Oxoglutarate <=> 2-Succinyl-5-enolpyruvyl-6-hydroxy-3-cyclohexene-1-carboxylate + CO2 (R08165, EC 2.2.1.9). Catalysed by 2-succinyl-5-enolpyruvyl-6-hydroxy-3-cyclohexene-1-carboxylate synthase: NCS13_1_0811.
3) 2-Succinyl-5-enolpyruvyl-6-hydroxy-3-cyclohexene-1-carboxylate => (1R,6R)-6-Hydroxy-2-succinylcyclohexa-2,4-diene-1-carboxylate. 2-Succinyl-5-enolpyruvyl-6-hydroxy-3-cyclohexene-1-carboxylate <=> (1R,6R)-6-Hydroxy-2-succinylcyclohexa-2,4-diene-1-carboxylate + Pyruvate (R08166, EC 4.2.99.20). Catalysed by 2-succinyl-6-hydroxy-2,4-cyclohexadiene-1-carboxylate synthase: NCS13_1_0812.
4) (1R,6R)-6-Hydroxy-2-succinylcyclohexa-2,4-diene-1-carboxylate => 2-Succinylbenzoate. 2-Succinylbenzoate + H2O <=> (1R,6R)-6-Hydroxy-2-succinylcyclohexa-2,4-diene-1-carboxylate (R04031, EC 4.2.1.113). Catalysed by o-succinylbenzoate synthase: NCS13_1_0815.
5) 2-Succinylbenzoate => 2-Succinylbenzoyl-CoA. ATP + 2-Succinylbenzoate + CoA <=> AMP + Diphosphate + 2-Succinylbenzoyl-CoA (R04030, EC 6.2.1.26). Catalysed by o-succinylbenzoate---CoA ligase: NCS13_1_0819.
6) 2-Succinylbenzoyl-CoA <=> 1,4-Dihydroxy-2-naphthoyl-CoA. 2-Succinylbenzoyl-CoA <=> 1,4-Dihydroxy-2-naphthoyl-CoA + H2O (R07263, EC 4.1.3.36). Catalysed by naphthoate synthase: NCS13_1_0813.
7) 1,4-Dihydroxy-2-naphthoyl-CoA => 1,4-Dihydroxy-2-naphthoate. 1,4-Dihydroxy-2-naphthoyl-CoA + H2O <=> 1,4-Dihydroxy-2-naphthoate + CoA (R07262, EC 3.1.2.28). Catalysed by 1,4-dihydroxy-2-naphthoyl-CoA hydrolase: NCS13_1_0163.
8) 1,4-Dihydroxy-2-naphthoate + all-trans-Polyprenyl diphosphate => Demethylmenaquinol. all-trans-Polyprenyl diphosphate + 1,4-Dihydroxy-2-naphthoate <=> Demethylmenaquinol + Diphosphate + CO2 (R10757, EC 2.5.1.74). Catalysed by 1,4-dihydroxy-2-naphthoate polyprenyltransferase: NCS13_1_0814.
9) Demethylmenaquinol => Menaquinol. Demethylmenaquinol + S-Adenosyl-L-methionine <=> Menaquinol + S-Adenosyl-L-homocysteine (R09736, EC 2.1.1.163). Catalysed by demethylmenaquinone methyltransferase / 2-methoxy-6-polyprenyl-1,4-benzoquinol methylase: NCS13_1_0820.

[Further reactions]
* 2-Methoxy-6-all-trans-polyprenyl-1,4-benzoquinol => 5-Methoxy-2-methyl-3-(all-trans-polyprenyl)benzene-1,4-diol. S-Adenosyl-L-methionine + 2-Methoxy-6-all-trans-polyprenyl-1,4-benzoquinol <=> S-Adenosyl-L-homocysteine + 5-Methoxy-2-methyl-3-(all-trans-polyprenyl)benzene-1,4-diol (R09737, EC 2.1.1.201). Catalysed by demethylmenaquinone methyltransferase / 2-methoxy-6-polyprenyl-1,4-benzoquinol methylase: NCS13_1_0820.
* 2-Polyprenyl-6-methoxy-1,4-benzoquinone + S-Adenosyl-L-methionine <=> 2-Polyprenyl-3-methyl-6-methoxy-1,4-benzoquinone + S-Adenosyl-L-homocysteine (R08774). Catalysed by demethylmenaquinone methyltransferase / 2-methoxy-6-polyprenyl-1,4-benzoquinol methylase: NCS13_1_0820.
